28045.6 (emmamglass/ProbioticsAndWomensHealth): C5-Branched dibasic acid metabolism
Organism: Mycobacterium celatum
5 reactions and 9 genes.
The model file names no subsystems; reactions are grouped by the subsystem or pathway that their identifiers have in BiGG, VMH, KEGG or MetaCyc, so a group may be only a fragment of its pathway.
Gene identifiers with a prefix, such as rrs:RoseRS_4175, appear to be sequence matches in KEGG and can belong to other species.

reaction | equation | compartment | EC | gene rule | PMID
Succinyl-CoA:citramalate CoA-transferase | S-Citramalate + Succinyl-CoA <-> L-Citramalyl-CoA + Succinate | cytosol | 2.8.3.7 | rrs:RoseRS_4175 or mxe:MYXE_10790 or acr:Acry_2578 or app:CAP2UW1_2505 or aef:GEV26_09330 | -
Succinyl-CoA:citramalate CoA-transferase | Itaconate + Succinyl-CoA <-> Itaconyl-CoA + Succinate | cytosol | 2.8.3.20, 2.8.3.7 | mxe:MYXE_10790 or acr:Acry_2578 or aef:GEV26_09330 | -
Itaconate--CoA ligase (ADP-forming) | ATP + CoA + Itaconate <-> ADP + Phosphate + Itaconyl-CoA | cytosol | 6.2.1.5 | mnv:MNVI_07930 or mnv:MNVI_07940 | -
(3S)-Citramalyl-Coa Hydro-Lyase (Itaconyl-Coa-Forming) | L-Citramalyl-CoA <-> H2O + Itaconyl-CoA | cytosol | 4.2.1.56 | mip:AXH82_14610 | -
(3S)-Citramalyl-Coa Pyruvate-Lyase (Acetyl-Coa-Forming) | L-Citramalyl-CoA <-> Pyruvate + Acetyl-CoA | cytosol | 4.1.3.24, 4.1.3.25 | bho:D560_1018 | -

Genes: rrs:RoseRS_4175, mxe:MYXE_10790, acr:Acry_2578, app:CAP2UW1_2505, aef:GEV26_09330, bho:D560_1018, mnv:MNVI_07930, mnv:MNVI_07940, mip:AXH82_14610